L-phenylalanine biosynthesis in Photorhabdus namnaonensis

Class: Amino-acid biosynthesis. Proteins placed by automatic annotation (unreviewed entries).

Sub-pathway: phenylpyruvate from prephenate
Step 1 of 1: prephenate dehydratase (EC 4.2.1.51); chorismate mutase (EC 5.4.99.5). Genes: pheA (Phpb_01190, A0A1B8YKY3)
  prephenate + H(+) = 3-phenylpyruvate + CO2 + H2O [RHEA:21648]
  chorismate = prephenate [RHEA:13897]

Not placed at a step:
Other members. Genes: Phpb_01550 (A0A1B8YK10)
